# Cadherin signaling - Pochonia chlamydosporia
KEGG pathway pchm04519
Organism: Pochonia chlamydosporia (Eukaryotes > Fungi > Ascomycetes > Sordariomycetes)
Projected from a reference pathway through KEGG orthologs, so not all of it need apply to this organism.
Only part of this genome's gene assignments is listed here.

Genes
VFPPC_05766: glycogen synthase kinase-3 beta [K03083; EC 2.7.11.26]
VFPPC_08164: mitogen-activated protein kinase [K04371; EC 2.7.11.24]
VFPPC_04885: rho GTPase [K04392]
VFPPC_04440: small GTPase superfamily, Rho type [K04393]
VFPPC_14511: mitogen-activated protein kinase sty1 [K04441; EC 2.7.11.24]
VFPPC_12285: small GTPase-binding protein [K04513]
VFPPC_15651: small GTPase-binding protein [K04513]
VFPPC_05270: ARP2/3 complex (p16-Arc) [K05754]
VFPPC_06750: ARP2/3 complex [K05755]
VFPPC_13266: ARP2/3 complex [K05756]
VFPPC_00493: ARP2/3 actin-organizing complex subunit Sop2 [K05757]
VFPPC_15088: ARP2/3 complex [K05758]
VFPPC_08431: serine/threonine-protein phosphatase PP-Z [K06269; EC 3.1.3.16]
VFPPC_13319: serine/threonine-protein phosphatase PP1 [K06269; EC 3.1.3.16]
VFPPC_03003: 14-3-3 protein [K06630]
VFPPC_09222: hypothetical protein [K06630]
VFPPC_13768: small GTPase superfamily, Ras type [K07827]
VFPPC_14226: ras-2 protein [K07827]
VFPPC_01135: myosin-1 [K10356]
VFPPC_09288: Arp2/3 complex subunit (Arp2) [K17260]
VFPPC_12975: actin [K18584]
